Phylloquinone biosynthesis

Organism: Zoysia japonica
Source: Plant Reactome R-ZJA-1119498; GO: phylloquinone biosynthetic process (GO:0042372)

Inferred computationally, by protein orthology, from the curated rice pathway; names of forms and residue numbers follow that pathway's proteins.

Part of: Cofactor biosyntheses

Steps (the source gives no order):

Reaction 1: isochorismate synthase, plastid
Reaction: CRSM => isochorismate
Compartment: plastid stroma
Catalyst: Homologues of isochorismate synthase 1 (LOC_OS09G19734.1), isochorismate synthase activity (EC 5.4.4.2)
Where:
  CRSM = chorismic acid
  isochorismate = isochorismic acid
  Homologues of isochorismate synthase 1 (LOC_OS09G19734.1) = any of Zjn_sc00039.1.g05120.1.sm.mkhc, Zjn_sc00018.1.g05620.1.am.mkhc

Reaction 2: 4-(2'-carboxyphenyl)-4-oxobutyryl-CoA->coenzyme A+1,4-dihydroxy-2-naphthoate
Reaction: 4-(2'-carboxyphenyl)-4-oxobutyryl-CoA [cytoplasm] => CoA-SH [plastid stroma] + 1,4-dihydroxy-2-naphthoate [plastid stroma]
Catalyst: Zjn_sc00029.1.g01110.1.sm.mkhc [plastid stroma]
Where:
  CoA-SH = coenzyme A(4-)
  1,4-dihydroxy-2-naphthoate = 1,4-dihydroxy-2-naphthoic acid

Members (3): Zjn_sc00018.1.g05620.1.am.mkhc, Zjn_sc00029.1.g01110.1.sm.mkhc, Zjn_sc00039.1.g05120.1.sm.mkhc